Organism: Paenibacillus algicola. Proteins placed by automatic annotation (unreviewed entries).

Member: thymidylate synthase (EC 2.1.1.45). Genes: thyA (E6C60_2075, A0A4P8XM91)
  dUMP + (6R)-5,10-methylene-5,6,7,8-tetrahydrofolate = 7,8-dihydrofolate + dTMP [RHEA:12104]

Pathway: dTTP biosynthesis (pyrimidine metabolism) in Paenibacillus algicola.
